L-threonine biosynthesis in Candidatus Aquirickettsiella gammari

Class: Amino-acid biosynthesis. Proteins placed by automatic annotation (unreviewed entries).

Sub-pathway: L-threonine from L-aspartate
Step 1 of 5: aspartate kinase (EC 2.7.2.4). Genes: CFE62_000700 (A0A370CMV0)
  L-aspartate + ATP = 4-phospho-L-aspartate + ADP [RHEA:23776]
Step 2 of 5: aspartate-semialdehyde dehydrogenase (EC 1.2.1.11). Genes: asd (CFE62_005060, A0A370CGX3)
  L-aspartate 4-semialdehyde + phosphate + NADP(+) = 4-phospho-L-aspartate + NADPH + H(+) [RHEA:24284]
